Organism: Lactuca sativa
Source: MapMan bin assignment (PLAZA 5.0)

Preprophase microtubule organization (32):
Lsat_1_v5_gn_0_6961, Lsat_1_v5_gn_1_14720, Lsat_1_v5_gn_1_1961, Lsat_1_v5_gn_1_89941, Lsat_1_v5_gn_2_115481, Lsat_1_v5_gn_2_54221, Lsat_1_v5_gn_2_7960, Lsat_1_v5_gn_2_89521, Lsat_1_v5_gn_3_27301, Lsat_1_v5_gn_3_50160, Lsat_1_v5_gn_3_59680, Lsat_1_v5_gn_3_96320, Lsat_1_v5_gn_4_172021, Lsat_1_v5_gn_4_18660, Lsat_1_v5_gn_4_41960, Lsat_1_v5_gn_4_8160, Lsat_1_v5_gn_5_22700, Lsat_1_v5_gn_5_52860, Lsat_1_v5_gn_6_24900, Lsat_1_v5_gn_6_52221, Lsat_1_v5_gn_7_108240, Lsat_1_v5_gn_7_18261, Lsat_1_v5_gn_7_19361, Lsat_1_v5_gn_7_48800, Lsat_1_v5_gn_8_160621,
Lsat_1_v5_gn_8_161760, Lsat_1_v5_gn_8_21240, Lsat_1_v5_gn_8_38881, Lsat_1_v5_gn_8_90261, Lsat_1_v5_gn_9_11241, Lsat_1_v5_gn_9_123520, Lsat_1_v5_gn_9_80681

Formation (34):
Lsat_1_v5_gn_0_4961, Lsat_1_v5_gn_1_1841, Lsat_1_v5_gn_1_72260, Lsat_1_v5_gn_1_8221, Lsat_1_v5_gn_2_104220, Lsat_1_v5_gn_2_44560, Lsat_1_v5_gn_3_106100, Lsat_1_v5_gn_3_10980, Lsat_1_v5_gn_3_123380, Lsat_1_v5_gn_3_132021, Lsat_1_v5_gn_3_138141, Lsat_1_v5_gn_3_140041, Lsat_1_v5_gn_3_140981, Lsat_1_v5_gn_3_15780, Lsat_1_v5_gn_3_27180, Lsat_1_v5_gn_3_3661, Lsat_1_v5_gn_4_147261, Lsat_1_v5_gn_4_29421, Lsat_1_v5_gn_4_33080, Lsat_1_v5_gn_5_179841, Lsat_1_v5_gn_5_24721, Lsat_1_v5_gn_5_78200, Lsat_1_v5_gn_6_30420, Lsat_1_v5_gn_6_7700, Lsat_1_v5_gn_6_8301,
Lsat_1_v5_gn_6_9761, Lsat_1_v5_gn_7_11601, Lsat_1_v5_gn_7_29400, Lsat_1_v5_gn_7_46021, Lsat_1_v5_gn_7_7140, Lsat_1_v5_gn_8_8021, Lsat_1_v5_gn_8_90080, Lsat_1_v5_gn_9_12601, Lsat_1_v5_gn_9_66300

Phragmoplast microtubule organization (18):
Lsat_1_v5_gn_7_34121, Lsat_1_v5_gn_5_2560, Lsat_1_v5_gn_5_19360, Lsat_1_v5_gn_2_38920, Lsat_1_v5_gn_6_63340, Lsat_1_v5_gn_6_117881, Lsat_1_v5_gn_6_108521, Lsat_1_v5_gn_9_52661, Lsat_1_v5_gn_9_108981, Lsat_1_v5_gn_7_87541, Lsat_1_v5_gn_9_90680, Lsat_1_v5_gn_6_110460, Lsat_1_v5_gn_2_85580, Lsat_1_v5_gn_7_114541, Lsat_1_v5_gn_6_15980, Lsat_1_v5_gn_8_8160, Lsat_1_v5_gn_3_88441, Lsat_1_v5_gn_3_9881

Phragmoplast disassembly (19):
Lsat_1_v5_gn_5_143381, Lsat_1_v5_gn_9_20480, Lsat_1_v5_gn_8_76340, Lsat_1_v5_gn_5_145221, Lsat_1_v5_gn_1_74260, Lsat_1_v5_gn_9_88381, Lsat_1_v5_gn_3_34581, Lsat_1_v5_gn_8_143381, Lsat_1_v5_gn_9_21161, Lsat_1_v5_gn_7_35460, Lsat_1_v5_gn_3_138401, Lsat_1_v5_gn_7_19941, Lsat_1_v5_gn_1_34101, Lsat_1_v5_gn_9_85980, Lsat_1_v5_gn_8_76860, Lsat_1_v5_gn_5_74281, Lsat_1_v5_gn_3_137680, Lsat_1_v5_gn_5_129781, Lsat_1_v5_gn_4_55580

Endoplasmic reticulum (ER) reorganisation (29):
Lsat_1_v5_gn_1_36080 Lsat_1_v5_gn_2_124901 Lsat_1_v5_gn_2_58121 Lsat_1_v5_gn_3_138621 Lsat_1_v5_gn_3_35581 Lsat_1_v5_gn_3_9921 Lsat_1_v5_gn_4_14841 Lsat_1_v5_gn_4_168300 Lsat_1_v5_gn_4_95121 Lsat_1_v5_gn_5_127401 Lsat_1_v5_gn_5_155541 Lsat_1_v5_gn_5_49001 Lsat_1_v5_gn_5_59120 Lsat_1_v5_gn_6_13861 Lsat_1_v5_gn_6_84741 Lsat_1_v5_gn_7_103361 Lsat_1_v5_gn_7_111701 Lsat_1_v5_gn_7_86441 Lsat_1_v5_gn_8_141581 Lsat_1_v5_gn_8_41400 Lsat_1_v5_gn_8_6361 Lsat_1_v5_gn_8_86660 Lsat_1_v5_gn_8_90180 Lsat_1_v5_gn_8_98740 Lsat_1_v5_gn_8_99581
Lsat_1_v5_gn_9_12681 Lsat_1_v5_gn_9_42821 Lsat_1_v5_gn_9_57040 Lsat_1_v5_gn_9_99280

MapMan bin: Cell cycle organisation > cytokinesis
Identifier: 13.4
Parent bin: Cell cycle organisation
Child terms with annotated genes: Cell cycle organisation > cytokinesis > preprophase microtubule organization (32); Cell cycle organisation > cytokinesis > cell-plate formation (34); Cell cycle organisation > cytokinesis > phragmoplast microtubule organization (18); Cell cycle organisation > cytokinesis > phragmoplast disassembly (19); Cell cycle organisation > cytokinesis > endoplasmic reticulum (ER) reorganisation (29)
